Organism: Oryza sativa ssp. indica
Source: MapMan bin assignment (PLAZA 5.0)

Biosynthesis (8):
OsR498G0100089900.01, OsR498G0305293200.01, OsR498G0408026400.01, OsR498G0408741600.01, OsR498G0714094200.01, OsR498G0815117900.01, OsR498G0917576300.01, OsR498G1018938300.01

Export (1):
OsR498G0612914900.01

Exine formation (2):
OsR498G0307302500.01, OsR498G1120262300.01

MapMan bin: Cell wall organisation > sporopollenin
Identifier: 21.8
Parent bin: Cell wall organisation
Child terms with annotated genes: Cell wall organisation > sporopollenin > biosynthesis (8); Cell wall organisation > sporopollenin > export (1); Cell wall organisation > sporopollenin > exine wall formation (2)
